Organism: Leptospira alstonii serovar Pingchang str. 80-412. Proteins placed by automatic annotation (unreviewed entries).

Sub-pathway: UDP from UMP (UMPK route)
Step 1 of 1: UMP kinase (EC 2.7.4.22). Genes: pyrH (LEP1GSC193_4044, T0FRX7)
  UMP + ATP = UDP + ADP [RHEA:24400]

Sub-pathway: CTP from UDP
Step 2 of 2: CTP synthase (glutamine hydrolyzing) (EC 6.3.4.2). Genes: pyrG (LEP1GSC193_1827, T0H719)
  UTP + L-glutamine + ATP + H2O = CTP + L-glutamate + ADP + phosphate + 2 H(+) [RHEA:26426]

Pathway: CTP biosynthesis via de novo pathway (pyrimidine metabolism) in Leptospira alstonii serovar Pingchang str. 80-412.
